Biotin biosynthesis in Bacillus manliponensis

Class: Cofactor biosynthesis. Proteins placed by automatic annotation (unreviewed entries).

Sub-pathway: 7,8-diaminononanoate from 8-amino-7-oxononanoate (SAM route)
Step 1 of 1: adenosylmethionine--8-amino-7-oxononanoate transaminase (EC 2.6.1.62). Genes: bioA (BAMA_09980, A0A073K3P3)
  (8S)-8-amino-7-oxononanoate + S-adenosyl-L-methionine = S-adenosyl-4-methylsulfanyl-2-oxobutanoate + (7R,8S)-7,8-diammoniononanoate [RHEA:16861]

Sub-pathway: biotin from 7,8-diaminononanoate
Step 1 of 2: dethiobiotin synthase (EC 6.3.3.3). Genes: bioD (BAMA_09975, A0A073K1C0)
  (7R,8S)-7,8-diammoniononanoate + CO2 + ATP = (4R,5S)-dethiobiotin + ADP + phosphate + 3 H(+) [RHEA:15805]
  (7R,8S)-8-amino-7-(carboxyamino)nonanoate + ATP = (4R,5S)-dethiobiotin + ADP + phosphate + H(+) [RHEA:63684]
Step 2 of 2: biotin synthase (EC 2.8.1.6). Genes: bioB (BAMA_09955, A0A073K3N9)
  (4R,5S)-dethiobiotin + (sulfur carrier)-SH + 2 reduced [2Fe-2S]-[ferredoxin] + 2 S-adenosyl-L-methionine = (sulfur carrier)-H + biotin + 2 5'-deoxyadenosine + 2 L-methionine + 2 oxidized [2Fe-2S]-[ferredoxin] [RHEA:22060]

Not placed at a step:
Member: malonyl-[acyl-carrier protein] O-methyltransferase (EC 2.1.1.197). Genes: bioC (BAMA_09960, A0A073K3D7)
  malonyl-[ACP] + S-adenosyl-L-methionine = malonyl-[ACP] methyl ester + S-adenosyl-L-homocysteine [RHEA:17105]
Member: 8-amino-7-oxononanoate synthase (EC 2.3.1.47). Genes: BAMA_09970 (A0A073KFM7)
  6-carboxyhexanoyl-[ACP] + L-alanine + H(+) = (8S)-8-amino-7-oxononanoate + holo-[ACP] + CO2 [RHEA:42288]
